Organism: Corynebacterium suranareeae. Proteins placed by automatic annotation (unreviewed entries).

Other members. Genes: N24_1021 (A0A160PQK6)

Pathway: protein glycosylation (protein modification) in Corynebacterium suranareeae.
